Organism: Collinsella intestinalis. Proteins placed by automatic annotation (unreviewed entries).

Other members. Genes: lspA (DW682_04425, A0A414NGP5)

Pathway: lipoprotein biosynthesis (signal peptide cleavage) (protein modification) in Collinsella intestinalis.
